Phytohormone action > abscisic acid > perception and signalling > receptor activities > cytoplasm-localized receptor complex
Chenopodium quinoa, MapMan bin assignment (PLAZA 5.0)

Identifier: 11.1.2.1.1
Parent bin: Phytohormone action > abscisic acid > perception and signalling > receptor activities
Child terms with annotated genes: Phytohormone action > abscisic acid > perception and signalling > receptor activities > cytoplasm-localized receptor complex > receptor component PYL/RCAR (22); Phytohormone action > abscisic acid > perception and signalling > receptor activities > cytoplasm-localized receptor complex > regulatory phosphatase component (1)

Phytohormone action > abscisic acid > perception and signalling > receptor activities > cytoplasm-localized receptor complex > receptor component PYL/RCAR (22):
AUR62009160, AUR62012310, AUR62018717, AUR62019345, AUR62022062, AUR62022950, AUR62027689, AUR62027690, AUR62030521, AUR62030771, AUR62031215, AUR62031216, AUR62031217, AUR62044383, LOC110699593, LOC110714112, LOC110714604, LOC110721426, LOC110725164, LOC110729135, LOC110732540, LOC110738134

Phytohormone action > abscisic acid > perception and signalling > receptor activities > cytoplasm-localized receptor complex > regulatory phosphatase component (1):
LOC110683034
